Nitrogen metabolism - Paracoccus stylophorae
KEGG pathway pstl00910
Organism: Paracoccus stylophorae (Prokaryotes > Bacteria > Alphaproteobacteria > Paracoccus)
The steps and any description are KEGG's general ones. This genome's genes are matched to them by orthology.
Class: Metabolism > Energy metabolism

[Denitrification, nitrate => nitrogen (module M00529, partly present)]
Step 1: Nitrate <=> Nitrite. Nitrite + Acceptor + H2O <=> Nitrate + Reduced acceptor (R00798, EC 1.7.99.-). Catalysed by nitrate reductase / nitrite oxidoreductase, alpha subunit: JHW45_00310; nitrate reductase / nitrite oxidoreductase, beta subunit: narH (JHW45_00305); nitrate reductase gamma subunit: narI (JHW45_00295).
Step 2: Nitrite => Nitric oxide. Nitric oxide + H2O + Ferricytochrome c <=> Nitrite + Ferrocytochrome c + H+ (R00783, EC 1.7.2.1). Catalysed by nitrite reductase (NO-forming): nirK (JHW45_12220). Alternatively: Nitric oxide + H2O + Oxidized azurin <=> Nitrite + Reduced azurin + H+ (R00785, EC 1.7.2.1). Catalysed by nitrite reductase (NO-forming): nirK.
Step 3: Nitric oxide => Nitrous oxide. Reaction R00294. No gene is listed for this step.
Step 4: Nitrous oxide => Nitrogen. Reaction R02804. No gene is listed for this step.

[Further reactions]
* Nitrate => Nitrite. Nitrate + Hydroquinone <=> Nitrite + Quinone + H2O (R09497, EC 1.7.5.1). Catalysed by nitrate reductase / nitrite oxidoreductase, alpha subunit: JHW45_00310; nitrate reductase / nitrite oxidoreductase, beta subunit: narH; nitrate reductase gamma subunit: narI.
* Ammonia => L-Glutamine. ATP + L-Glutamate + Ammonia <=> ADP + Orthophosphate + L-Glutamine (R00253, EC 6.3.1.2). Catalysed by glutamine synthetase: JHW45_05450, glnA (JHW45_05515), JHW45_15070.
* L-Glutamate <=> Ammonia. L-Glutamate + NAD+ + H2O <=> 2-Oxoglutarate + Ammonia + NADH + H+ (R00243, EC 1.4.1.3). Catalysed by glutamate dehydrogenase (NAD(P)+): JHW45_03055.
* L-Glutamate <=> Ammonia. L-Glutamate + NADP+ + H2O <=> 2-Oxoglutarate + Ammonia + NADPH + H+ (R00248, EC 1.4.1.13, 1.4.1.3, 1.4.1.4). Catalysed by glutamate dehydrogenase (NAD(P)+): JHW45_03055; glutamate dehydrogenase (NADP+): gdhA (JHW45_15830); glutamate synthase (NADPH) large chain: gltB (JHW45_16675); glutamate synthase (NADPH) small chain: JHW45_16660.
* L-Glutamine => L-Glutamate. 2 L-Glutamate + NADP+ <=> L-Glutamine + 2-Oxoglutarate + NADPH + H+ (R00114, EC 1.4.1.13). Catalysed by glutamate synthase (NADPH) large chain: gltB; glutamate synthase (NADPH) small chain: JHW45_16660.
* CO2 => HCO3-. HCO3- + H+ <=> CO2 + H2O (R10092, EC 4.2.1.1). Catalysed by carbonic anhydrase: JHW45_17200.
* 2-Nitropropane => Nitrite. Ethylnitronate + Oxygen + Reduced FMN <=> Acetaldehyde + Nitrite + FMN + H2O (R00025, EC 1.13.12.16). Catalysed by nitronate monooxygenase: JHW45_14505, JHW45_02440.

[Other genes on the map]
* JHW45_15585: MFS transporter [K02575]
